L-lysine biosynthesis via DAP pathway in Secundilactobacillus paracollinoides

Class: Amino-acid biosynthesis. Proteins placed by automatic annotation (unreviewed entries).

Sub-pathway: (S)-tetrahydrodipicolinate from L-aspartate
Step 1 of 4: aspartate kinase (EC 2.7.2.4). Genes: AYR63_08375 (A0A1B2IYS1), AYR63_11095 (A0A1B2J2B9)
  L-aspartate + ATP = 4-phospho-L-aspartate + ADP [RHEA:23776]
Step 3 of 4: 4-hydroxy-tetrahydrodipicolinate synthase (EC 4.3.3.7). Genes: dapA (AYR63_08395, A0A1B2IYJ1)
  L-aspartate 4-semialdehyde + pyruvate = (2S,4S)-4-hydroxy-2,3,4,5-tetrahydrodipicolinate + H2O + H(+) [RHEA:34171]
Step 4 of 4: 4-hydroxy-tetrahydrodipicolinate reductase (EC 1.17.1.8). Genes: dapB (AYR63_08400, A0A1B2IYM2)
  (S)-2,3,4,5-tetrahydrodipicolinate + NAD(+) + H2O = (2S,4S)-4-hydroxy-2,3,4,5-tetrahydrodipicolinate + NADH + H(+) [RHEA:35323]
  (S)-2,3,4,5-tetrahydrodipicolinate + NADP(+) + H2O = (2S,4S)-4-hydroxy-2,3,4,5-tetrahydrodipicolinate + NADPH + H(+) [RHEA:35331]

Sub-pathway: LL-2,6-diaminopimelate from (S)-tetrahydrodipicolinate (acetylase route)
Step 1 of 3: tetrahydrodipicolinate N-acetyltransferase (EC 2.3.1.89). Genes: dapH (AYR63_08385, A0A1B2IYM5)
  (S)-2,3,4,5-tetrahydrodipicolinate + acetyl-CoA + H2O = L-2-acetamido-6-oxoheptanedioate + CoA [RHEA:13085]
Step 3 of 3: N-acetyldiaminopimelate deacetylase (EC 3.5.1.47). Genes: AYR63_08390 (A0A1B2IYN7)
  N-acetyl-(2S,6S)-2,6-diaminopimelate + H2O = (2S,6S)-2,6-diaminopimelate + acetate [RHEA:20405]

Sub-pathway: LL-2,6-diaminopimelate from (S)-tetrahydrodipicolinate (succinylase route)
Step 3 of 3: succinyl-diaminopimelate desuccinylase (EC 3.5.1.18). Genes: AYR63_02875 (A0A1B2IVX1)
  N-succinyl-(2S,6S)-2,6-diaminopimelate + H2O = (2S,6S)-2,6-diaminopimelate + succinate [RHEA:22608]

Sub-pathway: DL-2,6-diaminopimelate from LL-2,6-diaminopimelate
Step 1 of 1: diaminopimelate epimerase (EC 5.1.1.7). Genes: dapF (AYR63_08370, A0A1B2IYP7)
  (2S,6S)-2,6-diaminopimelate = meso-2,6-diaminopimelate [RHEA:15393]

Sub-pathway: L-lysine from DL-2,6-diaminopimelate
Step 1 of 1: diaminopimelate decarboxylase (EC 4.1.1.20). Genes: lysA (AYR63_08380, A0A1B2IYM6)
  meso-2,6-diaminopimelate + H(+) = L-lysine + CO2 [RHEA:15101]
